# Protein biosynthesis > organelle machinery > mitochondrial ribosome biogenesis > small ribosomal subunit proteome > component uS8m

Organism: Beta vulgaris subsp. vulgaris
Source: MapMan bin assignment (MapMan store resource 534)

Genes assigned to this bin (1):
- bv4_081140_iypf

Identifier: 17.6.1.3.7
Parent bin: Protein biosynthesis > organelle machinery > mitochondrial ribosome biogenesis > small ribosomal subunit proteome
